Pathway: Drug metabolism - cytochrome P450 - Maniola jurtina (meadow brown)
KEGG pathway mju00982
Organism: Maniola jurtina (meadow brown) (Eukaryotes > Animals > Insects > Lepidoptera)
Derived from the reference map by orthology, which does not show that the pathway is active here.
Class: Metabolism > Xenobiotics biodegradation and metabolism

Reactions:
Morphine (BAN) => Morphine-3-glucuronide. Morphine + UDP-glucuronate <=> Morphine-3-glucuronide + UDP (R08262, EC 2.4.1.17). Catalysed by glucuronosyltransferase: 123865041, 123865042, 123865278, 123865703, 123865704, 123865705, 123865706, 123865709, 123869371, 123869702, 123870807, 123872589, 123872590, UGT44A1 (123873276), 123873277, 123873278, UGT47A1 (123875030), Ada2b (123875324), 123876964, 123876965, 123876967, 123877105, 123878794, 123880111.
Morphine (BAN) => Morphine-6-glucuronide. Morphine + UDP-glucuronate <=> Morphine-6-glucuronide + UDP (R08263, EC 2.4.1.17). Catalysed by glucuronosyltransferase: 123865041, 123865042, 123865278, 123865703, 123865704, 123865705, 123865706, 123865709, 123869371, 123869702, 123870807, 123872589, 123872590, UGT44A1, 123873277, 123873278, UGT47A1, Ada2b, 123876964, 123876965, 123876967, 123877105, 123878794, 123880111.
Codeine (USP) => Codeine-6-glucuronide. UDP-glucuronate + Codeine <=> UDP + Codeine-6-glucuronide (R08261, EC 2.4.1.17). Catalysed by glucuronosyltransferase: 123865041, 123865042, 123865278, 123865703, 123865704, 123865705, 123865706, 123865709, 123869371, 123869702, 123870807, 123872589, 123872590, UGT44A1, 123873277, 123873278, UGT47A1, Ada2b, 123876964, 123876965, 123876967, 123877105, 123878794, 123880111.
Aldophosphamide => 4-Glutathionyl cyclophosphamide. Aldophosphamide + Glutathione <=> 4-Glutathionyl cyclophosphamide + H2O (R08280, EC 2.5.1.18). Catalysed by glutathione S-transferase: 123864444, 123864446, 123864447, GSTe3 (123866749), 123868217, GSTo1 (123868218), 123868219, GSTd2 (123868937), 123868956, gfzf (123868958), GSTd1 (123869145), 123870012, GSTt1 (123872726), GSTe6 (123874573), 123875759, 123875931, 123875932, GSTo3 (123878841), 123879827; prostaglandin-H2 D-isomerase / glutathione transferase: 123868651, 123873934, 123873935.
Aldophosphamide => Alcophosphamide. Aldophosphamide + NADH + H+ <=> Alcophosphamide + NAD+ (R08281, EC 1.1.1.1). Catalysed by S-(hydroxymethyl)glutathione dehydrogenase / alcohol dehydrogenase: 123868521, 123868522, 123874922.
Aldophosphamide => Carboxyphosphamide. Aldophosphamide + NAD+ + H2O <=> Carboxyphosphamide + NADH + H+ (R08282, EC 1.2.1.5). Catalysed by aldehyde dehydrogenase (NAD(P)+): Aldh-III (123875503).
Aldophosphamide => Carboxyphosphamide. Aldophosphamide + NADP+ + H2O <=> Carboxyphosphamide + NADPH + H+ (R08283, EC 1.2.1.5). Catalysed by aldehyde dehydrogenase (NAD(P)+): Aldh-III.
2-Phenyl-1,3-propanediol monocarbamate => 3-Carbamoyl-2-phenylpropionaldehyde. 2-Phenyl-1,3-propanediol monocarbamate + NAD+ <=> 3-Carbamoyl-2-phenylpropionaldehyde + NADH + H+ (R08306, EC 1.1.1.1). Catalysed by S-(hydroxymethyl)glutathione dehydrogenase / alcohol dehydrogenase: 123868521, 123868522, 123874922.
3-Carbamoyl-2-phenylpropionaldehyde => 3-Carbamoyl-2-phenylpropionic acid. 3-Carbamoyl-2-phenylpropionaldehyde + NAD+ + H2O <=> 3-Carbamoyl-2-phenylpropionic acid + NADH + H+ (R08307, EC 1.2.1.5). Catalysed by aldehyde dehydrogenase (NAD(P)+): Aldh-III.
4-Hydroxy-5-phenyltetrahydro-1,3-oxazin-2-one => 5-Phenyl-1,3-oxazinane-2,4-dione. 4-Hydroxy-5-phenyltetrahydro-1,3-oxazin-2-one + NAD+ <=> 5-Phenyl-1,3-oxazinane-2,4-dione + NADH + H+ (R08310, EC 1.1.1.1). Catalysed by S-(hydroxymethyl)glutathione dehydrogenase / alcohol dehydrogenase: 123868521, 123868522, 123874922.
